Vitamin B6 metabolism in Microbacterium oleivorans NBRC 103075
Subsystem of AGORA2 Microbacterium oleivorans NBRC 103075, a genome-scale metabolic model of Microbacterium oleivorans NBRC 103075, version 2.01. It holds 9 reactions and 8 genes.
Reactions are grouped by the subsystem they have in other AGORA2 strains.

reaction | equation | compartment | EC | gene rule | PMID
Erythrose 4-phosphate dehydrogenase | D-Erythrose 4-phosphate + H2O + NAD+ <=> 4-Phospho-D-erythronate + 2 H+ + NADH | cytoplasm | 1.2.1.72 | g.241914.CDS.835 | -
Pyridoxine biosynthesis glutamine amidotransferase | Glyceraldehyde 3-phosphate + L-glutamine + D-ribulose 5-phosphate(2-) => L-glutamate + 3 H2O + H+ + phosphate + Pyridoxal 5-phosphate | cytoplasm | 2.4.2.- | g.241914.CDS.461 or g.241914.CDS.337 | -
O-Phospho-4-hydroxy-L-threonine:2-oxoglutarate aminotransferase | L-glutamate + 2-Oxo-3-hydroxy-4-phosphobutanoate <=> 2-Oxoglutarate + O-Phospho-4-hydroxy-L-threonine | cytoplasm | 2.6.1.52 | g.241914.CDS.1135 | -
4-Hydroxy-L-threonine synthase | H2O + O-Phospho-4-hydroxy-L-threonine => 4-Hydroxy-L-threonine + phosphate | cytoplasm | 4.2.3.1 | g.241914.CDS.2334 | -
Pyridoxamine Kinase | ATP + Pyridoxamine => ADP + H+ + Pyridoxamine 5-phosphate | cytoplasm | 2.7.1.35 | g.241914.CDS.342 or g.241914.CDS.2086 | -
Pyridoxamine 5-Phosphate Oxidase | H2O + O2 + Pyridoxamine 5-phosphate => Hydrogen peroxide + Ammonium + Pyridoxal 5-phosphate | cytoplasm | 1.4.3.5 | g.241914.CDS.1283 | -
Pyridoxal Kinase | ATP + Pyridoxal => ADP + H+ + Pyridoxal 5-phosphate | cytoplasm | 2.7.1.35 | g.241914.CDS.342 or g.241914.CDS.2086 | -
Pyridoxine Kinase | ATP + Pyridoxine => ADP + H+ + Pyridoxine 5-phosphate | cytoplasm | 2.7.1.35 | g.241914.CDS.342 or g.241914.CDS.2086 | -
Pyridoxine 5-Phosphate Oxidase | O2 + Pyridoxine 5-phosphate => Hydrogen peroxide + Pyridoxal 5-phosphate | cytoplasm | 1.4.3.5 | g.241914.CDS.1283 | -

Genes: g.241914.CDS.2334, g.241914.CDS.835, g.241914.CDS.1135, g.241914.CDS.1283, g.241914.CDS.461, g.241914.CDS.337, g.241914.CDS.342, g.241914.CDS.2086